UDP-N-acetyl-alpha-D-glucosamine biosynthesis in Clostridium thermopalmarium DSM 5974

Class: Nucleotide-sugar biosynthesis. Proteins placed by automatic annotation (unreviewed entries).

Sub-pathway: UDP-N-acetyl-alpha-D-glucosamine from N-acetyl-alpha-D-glucosamine 1-phosphate
Step 1 of 1: UDP-N-acetylglucosamine diphosphorylase (EC 2.7.7.23); glucosamine-1-phosphate N-acetyltransferase (EC 2.3.1.157). Genes: glmU (CPAL_12400, A0A2T0AT51)
  N-acetyl-alpha-D-glucosamine 1-phosphate + UTP + H(+) = UDP-N-acetyl-alpha-D-glucosamine + diphosphate [RHEA:13509]
  alpha-D-glucosamine 1-phosphate + acetyl-CoA = N-acetyl-alpha-D-glucosamine 1-phosphate + CoA + H(+) [RHEA:13725]
